# Integrated stress response (ISR) signaling pathway - Psychrosphaera ytuae
KEGG pathway psym04156
Organism: Psychrosphaera ytuae (Prokaryotes > Bacteria > other Gammaproteobacteria > Psychrosphaera)
Projected from a reference pathway through KEGG orthologs, so not all of it need apply to this organism.
Class: Cellular Processes > Cell growth and death

Genes
htpG (J1N51_04610): molecular chaperone HtpG [K04079]
J1N51_01485: tRNA-Met [K14230]
J1N51_01490: tRNA-Met [K14230]
J1N51_01495: tRNA-Met [K14230]
J1N51_02960: tRNA-Met [K14230]
J1N51_04975: tRNA-Met [K14230]
J1N51_09965: tRNA-Ile [K14230]
dnaK (J1N51_12985): molecular chaperone DnaK [K04043]
groL (J1N51_10850): chaperonin GroEL [K04077; EC 5.6.1.7]
